A KEGG organism pathway
Organism: Paenarthrobacter nicotinovorans (Prokaryotes > Bacteria > Actinomycetota > Paenarthrobacter)
Genes are placed on KEGG's reference pathway by orthology. The organism may not use every step.
Only part of this genome's gene assignments is listed here.

Reaction sequence 1 (genes listed for only part of it):
(1) Phenylacetic acid => Phenylacetyl-CoA. ATP + Phenylacetic acid + CoA <=> AMP + Diphosphate + Phenylacetyl-CoA (R02539, EC 6.2.1.30). Catalysed by phenylacetate-CoA ligase: paaF (JMY29_15555).
(2) Phenylacetyl-CoA => 2-(1,2-Epoxy-1,2-dihydrophenyl)acetyl-CoA. Phenylacetyl-CoA + Oxygen + NADPH + H+ <=> 2-(1,2-Epoxy-1,2-dihydrophenyl)acetyl-CoA + H2O + NADP+ (R09838, EC 1.14.13.149). Catalysed by ring-1,2-phenylacetyl-CoA epoxidase subunit PaaA: paaA (JMY29_15455); ring-1,2-phenylacetyl-CoA epoxidase subunit PaaB: paaB (JMY29_15450); ring-1,2-phenylacetyl-CoA epoxidase subunit PaaC: paaC (JMY29_15445); ring-1,2-phenylacetyl-CoA epoxidase subunit PaaD: paaJ (JMY29_15440); ring-1,2-phenylacetyl-CoA epoxidase subunit PaaE: paaK (JMY29_15435).
(3) 2-(1,2-Epoxy-1,2-dihydrophenyl)acetyl-CoA => 2-Oxepin-2(3H)-ylideneacetyl-CoA. Reaction R09837.
(4) 2-Oxepin-2(3H)-ylideneacetyl-CoA => 3-Oxo-5,6-dehydrosuberyl-CoA semialdehyde. 2-Oxepin-2(3H)-ylideneacetyl-CoA + H2O <=> 3-Oxo-5,6-dehydrosuberyl-CoA semialdehyde (R09836, EC 3.3.2.12). Catalysed by oxepin-CoA hydrolase / 3-oxo-5,6-dehydrosuberyl-CoA semialdehyde dehydrogenase: paaZ (JMY29_15565).
(5) 3-Oxo-5,6-dehydrosuberyl-CoA semialdehyde => 3-Oxo-5,6-dehydrosuberyl-CoA. 3-Oxo-5,6-dehydrosuberyl-CoA semialdehyde + NADP+ + H2O <=> 3-Oxo-5,6-dehydrosuberyl-CoA + NADPH + H+ (R09820, EC 1.2.1.91). Catalysed by oxepin-CoA hydrolase / 3-oxo-5,6-dehydrosuberyl-CoA semialdehyde dehydrogenase: paaZ.
(6) 3-Oxo-5,6-dehydrosuberyl-CoA => 5-Carboxy-2-pentenoyl-CoA. Reaction R09839.
(7) 5-Carboxy-2-pentenoyl-CoA => (3S)-3-Hydroxyadipyl-CoA. 5-Carboxy-2-pentenoyl-CoA + H2O <=> (3S)-3-Hydroxyadipyl-CoA (R06942, EC 4.2.1.17). Catalysed by enoyl-CoA hydratase: JMY29_02310.
(8) (3S)-3-Hydroxyadipyl-CoA => 3-Oxoadipyl-CoA. (3S)-3-Hydroxyadipyl-CoA + NAD+ <=> 3-Oxoadipyl-CoA + NADH + H+ (R06941, EC 1.1.1.157). Catalysed by 3-hydroxybutyryl-CoA dehydrogenase: JMY29_15580.
(9) 3-Oxoadipyl-CoA => Succinyl-CoA. Reaction R00829.

Further reactions:
  trans-Cinnamate => cis-3-(3-Carboxyethenyl)-3,5-cyclohexadiene-1,2-diol. trans-Cinnamate + Oxygen + NADH + H+ <=> cis-3-(3-Carboxyethenyl)-3,5-cyclohexadiene-1,2-diol + NAD+ (R06783, EC 1.14.12.19). Catalysed by 3-phenylpropionate/trans-cinnamate dioxygenase ferredoxin component: JMY29_09965.
  Phenylpropanoate => cis-3-(Carboxy-ethyl)-3,5-cyclo-hexadiene-1,2-diol. Phenylpropanoate + Oxygen + NADH + H+ <=> cis-3-(Carboxy-ethyl)-3,5-cyclo-hexadiene-1,2-diol + NAD+ (R06782, EC 1.14.12.19). Catalysed by 3-phenylpropionate/trans-cinnamate dioxygenase ferredoxin component: JMY29_09965.
  Phenylpyruvate <=> L-Phenylalanine. L-Phenylalanine + 2-Oxoglutarate <=> Phenylpyruvate + L-Glutamate (R00694, EC 2.6.1.1). Catalysed by aspartate aminotransferase: JMY29_18900.
  2-Phenylacetamide => Phenylacetic acid. 2-Phenylacetamide + H2O <=> Phenylacetic acid + Ammonia (R02540, EC 3.5.1.4). Catalysed by amidase: JMY29_00190, JMY29_03865.
  Phenethylamine <=> Phenylacetaldehyde. Phenethylamine + Oxygen + H2O <=> Phenylacetaldehyde + Ammonia + Hydrogen peroxide (R02613, EC 1.4.3.21). Catalysed by primary-amine oxidase: JMY29_17450.

The pathway described above: Phenylalanine metabolism - Paenarthrobacter nicotinovorans
KEGG pathway pnv00360
Class: Metabolism > Amino acid metabolism
